Organism: Acidithiobacillus ferrooxidans ATCC 23270. Proteins placed by automatic annotation (unreviewed entries).

Member: S-methyl-5'-thioinosine phosphorylase (EC 2.4.2.44). Genes: mtaP (AFE_0365, B7J4B5)
  S-methyl-5'-thioinosine + phosphate = 5-(methylsulfanyl)-alpha-D-ribose 1-phosphate + hypoxanthine [RHEA:30643]

Pathway: purine nucleoside salvage (purine metabolism) in Acidithiobacillus ferrooxidans ATCC 23270.
